Coenzyme metabolism > iron-sulfur cluster assembly machinery > mitochondrial ISC system > transfer phase > assembly factor (INDL)
Eragrostis curvula, MapMan bin assignment (PLAZA 5.0)

Identifier: 7.11.2.2.3
Parent bin: Coenzyme metabolism > iron-sulfur cluster assembly machinery > mitochondrial ISC system > transfer phase

Genes assigned to this bin (2):
- EJB05_05592
- EJB05_55803
